KDO(2)-lipid A biosynthesis in Halarcobacter ebronensis

Class: Glycolipid biosynthesis. Proteins placed by automatic annotation (unreviewed entries).

Other members. Genes: acpP (CRV07_06110, A0A4Q1ALK6)
